Tricarboxylic acid cycle in Blastococcus tunisiensis

Class: Carbohydrate metabolism. Proteins placed by automatic annotation (unreviewed entries).

Sub-pathway: (S)-malate from fumarate
Step 1 of 1: fumarate hydratase (EC 4.2.1.2). Genes: fumC (SAMN05216574_12347, A0A1I2KYB4)
  (S)-malate = fumarate + H2O [RHEA:12460]

Sub-pathway: oxaloacetate from (S)-malate (quinone route)
Step 1 of 1: malate dehydrogenase (quinone) (EC 1.1.5.4). Genes: mqo (SAMN05216574_1309, A0A1I2MBR5)
  (S)-malate + a quinone = a quinol + oxaloacetate [RHEA:46012]

Sub-pathway: isocitrate from oxaloacetate
Step 1 of 2: citrate synthase (unknown stereospecificity) (EC 2.3.3.16); citrate (Si)-synthase (EC 2.3.3.1). Genes: SAMN05216574_12346 (A0A1I2KUX1)
  oxaloacetate + acetyl-CoA + H2O = citrate + CoA + H(+) [RHEA:16845]
Step 2 of 2: aconitate hydratase (EC 4.2.1.3). Genes: SAMN05216574_13123 (A0A1I2ME41)
  citrate = D-threo-isocitrate [RHEA:10336]

Sub-pathway: succinyl-CoA from 2-oxoglutarate (dehydrogenase route)
Step 1 of 1: dihydrolipoyllysine-residue succinyltransferase (EC 2.3.1.61); oxoglutarate dehydrogenase (succinyl-transferring) (EC 1.2.4.2). Genes: SAMN05216574_10576 (A0A1I2CH59)
  N(6)-[(R)-dihydrolipoyl]-L-lysyl-[protein] + succinyl-CoA = N(6)-[(R)-S(8)-succinyldihydrolipoyl]-L-lysyl-[protein] + CoA [RHEA:15213]
  N(6)-[(R)-lipoyl]-L-lysyl-[protein] + 2-oxoglutarate + H(+) = N(6)-[(R)-S(8)-succinyldihydrolipoyl]-L-lysyl-[protein] + CO2 [RHEA:12188]

Sub-pathway: succinate from succinyl-CoA (ligase route)
Step 1 of 1: succinate--CoA ligase (ADP-forming) (EC 6.2.1.5); succinate--CoA ligase (GDP-forming) (EC 6.2.1.4). Genes: sucC (SAMN05216574_101308, A0A1I1WB30), sucD (SAMN05216574_101309, A0A1I1WB60)
  succinate + ATP + CoA = succinyl-CoA + ADP + phosphate [RHEA:17661]
  GTP + succinate + CoA = succinyl-CoA + GDP + phosphate [RHEA:22120]

Not placed at a step:
Other members. Genes: SAMN05216574_102281 (A0A1I1Y7L0), SAMN05216574_103108 (A0A1I1ZNM2), SAMN05216574_12919 (A0A1I2M1H1)
